Hyaluronan biosynthesis in Nothocercus nigrocapillus

Class: Glycan biosynthesis. Proteins placed by automatic annotation (unreviewed entries).

Member: hyaluronan synthase (EC 2.4.1.212). Genes: Has2 (NOTNIG_R04524, A0A851SST2)
  N-acetyl-beta-D-glucosaminyl-(1->4)-[hyaluronan](n) + UDP-alpha-D-glucuronate = [hyaluronan](n+1) + UDP + H(+) [RHEA:12528]
  [hyaluronan](n) + UDP-N-acetyl-alpha-D-glucosamine = N-acetyl-beta-D-glucosaminyl-(1->4)-[hyaluronan](n) + UDP + H(+) [RHEA:20465]
